PpGpp biosynthesis in Marinobacter psychrophilus

Class: Purine metabolism. Proteins placed by automatic annotation (unreviewed entries).

Sub-pathway: ppGpp from GDP
Step 1 of 1: guanosine-3',5'-bis(diphosphate) 3'-diphosphatase (EC 3.1.7.2). Genes: ABA45_02870 (A0A0H4I0Y4)
  guanosine 3',5'-bis(diphosphate) + H2O = GDP + diphosphate + H(+) [RHEA:14253]
